# Citrate cycle (TCA cycle) - Massilia antarctica
KEGG pathway manc00020
Organism: Massilia antarctica (Prokaryotes > Bacteria > Betaproteobacteria > Massilia)
Derived from the reference map by orthology, which does not show that the pathway is active here.
Class: Metabolism > Carbohydrate metabolism

Citrate cycle (TCA cycle, Krebs cycle) (module M00009, complete in this genome)
1. Acetyl-CoA + Oxaloacetate <=> Citrate. Citrate + CoA <=> Acetyl-CoA + H2O + Oxaloacetate (R00351, EC 2.3.3.1, 2.3.3.5). Catalysed by citrate synthase: IV454_31405; 2-methylcitrate synthase: prpC (IV454_17200).
2. Citrate <=> Isocitrate. Citrate <=> cis-Aconitate + H2O (R01325, EC 4.2.1.3). Catalysed by aconitate hydratase A / 2-methylisocitrate dehydratase: acnA (IV454_31455). Then: Isocitrate <=> cis-Aconitate + H2O (R01900, EC 4.2.1.3). Catalysed by aconitate hydratase A / 2-methylisocitrate dehydratase: acnA. Alternatively: Citrate <=> Isocitrate (R01324, EC 4.2.1.3). Catalysed by aconitate hydratase A / 2-methylisocitrate dehydratase: acnA.
3. Isocitrate => 2-Oxoglutarate. Isocitrate + NADP+ <=> Oxalosuccinate + NADPH + H+ (R01899, EC 1.1.1.42). Catalysed by isocitrate dehydrogenase: icd (IV454_17115). Then: Oxalosuccinate <=> 2-Oxoglutarate + CO2 (R00268, EC 1.1.1.42). Catalysed by isocitrate dehydrogenase: icd. Alternatively: Isocitrate + NADP+ <=> 2-Oxoglutarate + CO2 + NADPH + H+ (R00267, EC 1.1.1.42). Catalysed by isocitrate dehydrogenase: icd.
4. 2-Oxoglutarate + Enzyme N6-(lipoyl)lysine => [Dihydrolipoyllysine-residue succinyltransferase] S-succinyldihydrolipoyllysine. 2-Oxoglutarate + Thiamin diphosphate <=> 3-Carboxy-1-hydroxypropyl-ThPP + CO2 (R00621, EC 1.2.4.2). Catalysed by 2-oxoglutarate dehydrogenase E1 component: IV454_31320. Then: 3-Carboxy-1-hydroxypropyl-ThPP + Enzyme N6-(lipoyl)lysine <=> [Dihydrolipoyllysine-residue succinyltransferase] S-succinyldihydrolipoyllysine + Thiamin diphosphate (R03316, EC 1.2.4.2). Catalysed by 2-oxoglutarate dehydrogenase E1 component: IV454_31320. Alternatively: 2-Oxoglutarate + Enzyme N6-(lipoyl)lysine <=> [Dihydrolipoyllysine-residue succinyltransferase] S-succinyldihydrolipoyllysine + CO2 (R01700, EC 1.2.4.2). Catalysed by 2-oxoglutarate dehydrogenase E1 component: IV454_31320.
5. [Dihydrolipoyllysine-residue succinyltransferase] S-succinyldihydrolipoyllysine <=> Succinyl-CoA + Enzyme N6-(dihydrolipoyl)lysine. Succinyl-CoA + Enzyme N6-(dihydrolipoyl)lysine <=> CoA + [Dihydrolipoyllysine-residue succinyltransferase] S-succinyldihydrolipoyllysine (R02570, EC 2.3.1.61). Catalysed by 2-oxoglutarate dehydrogenase E2 component (dihydrolipoamide succinyltransferase): odhB (IV454_31315).
6. Enzyme N6-(dihydrolipoyl)lysine <=> Enzyme N6-(lipoyl)lysine. Enzyme N6-(dihydrolipoyl)lysine + NAD+ <=> Enzyme N6-(lipoyl)lysine + NADH + H+ (R07618, EC 1.8.1.4). Catalysed by dihydrolipoyl dehydrogenase: lpdA (IV454_01625), IV454_06790, lpdA (IV454_31310).
7. Succinyl-CoA <=> Succinate. ATP + Succinate + CoA <=> ADP + Orthophosphate + Succinyl-CoA (R00405, EC 6.2.1.5). Catalysed by succinyl-CoA synthetase alpha subunit: sucD (IV454_04445); succinyl-CoA synthetase beta subunit: sucC (IV454_04450).
8. Succinate <=> Fumarate. Quinone + Succinate <=> Hydroquinone + Fumarate (R02164, EC 1.3.5.1). Catalysed by succinate dehydrogenase flavoprotein subunit: IV454_31420; succinate dehydrogenase iron-sulfur subunit: IV454_31415; succinate dehydrogenase cytochrome b subunit: sdhC (IV454_31430); succinate dehydrogenase membrane anchor subunit: sdhD (IV454_31425).
9. Fumarate <=> (S)-Malate. (S)-Malate <=> Fumarate + H2O (R01082, EC 4.2.1.2). Catalysed by fumarate hydratase, class I: IV454_15185; fumarate hydratase, class II: fumC (IV454_16040).
10. (S)-Malate <=> Oxaloacetate. (S)-Malate + NAD+ <=> Oxaloacetate + NADH + H+ (R00342, EC 1.1.1.37). Catalysed by malate dehydrogenase: IV454_31440.

Pyruvate oxidation, pyruvate => acetyl-CoA (module M00307, complete in this genome)
1. Pyruvate + Thiamin diphosphate => 2-(alpha-Hydroxyethyl)thiamine diphosphate. Pyruvate + Thiamin diphosphate <=> 2-(alpha-Hydroxyethyl)thiamine diphosphate + CO2 (R00014, EC 1.2.4.1). Catalysed by pyruvate dehydrogenase E1 component: aceE (IV454_01635).
2. 2-(alpha-Hydroxyethyl)thiamine diphosphate + Enzyme N6-(lipoyl)lysine <=> [Dihydrolipoyllysine-residue acetyltransferase] S-acetyldihydrolipoyllysine + Thiamin diphosphate (R03270, EC 1.2.4.1). Catalysed by pyruvate dehydrogenase E1 component: aceE.
3. [Dihydrolipoyllysine-residue acetyltransferase] S-acetyldihydrolipoyllysine <=> Acetyl-CoA + Enzyme N6-(dihydrolipoyl)lysine. Acetyl-CoA + Enzyme N6-(dihydrolipoyl)lysine <=> CoA + [Dihydrolipoyllysine-residue acetyltransferase] S-acetyldihydrolipoyllysine (R02569, EC 2.3.1.12). Catalysed by pyruvate dehydrogenase E2 component (dihydrolipoyllysine-residue acetyltransferase): aceF (IV454_01630).
* Alternative to steps 1-3: Pyruvate => Acetyl-CoA. Pyruvate + CoA + NAD+ <=> Acetyl-CoA + CO2 + NADH + H+ (R00209, EC 1.2.1.104). Catalysed by pyruvate dehydrogenase E1 component: aceE; dihydrolipoyl dehydrogenase: lpdA, IV454_06790; pyruvate dehydrogenase E2 component (dihydrolipoyllysine-residue acetyltransferase): aceF.
4. Enzyme N6-(dihydrolipoyl)lysine <=> Enzyme N6-(lipoyl)lysine. Reaction R07618 (lpdA, IV454_06790), as in step 6 of module M00009.

Further reactions
* Oxaloacetate => Phosphoenolpyruvate. GTP + Oxaloacetate <=> GDP + Phosphoenolpyruvate + CO2 (R00431, EC 4.1.1.32). Catalysed by phosphoenolpyruvate carboxykinase (GTP): IV454_06555.
* Oxaloacetate => Phosphoenolpyruvate. ITP + Oxaloacetate <=> IDP + Phosphoenolpyruvate + CO2 (R00726, EC 4.1.1.32). Catalysed by phosphoenolpyruvate carboxykinase (GTP): IV454_06555.

Modules complete in this genome
* Citrate cycle, first carbon oxidation, oxaloacetate => 2-oxoglutarate (M00010)
* Citrate cycle, second carbon oxidation, 2-oxoglutarate => oxaloacetate (M00011)
* Gluconeogenesis, oxaloacetate => fructose-6P (M00003)
* Citrate cycle (TCA cycle, Krebs cycle) (M00009)
* Pyruvate oxidation, pyruvate => acetyl-CoA (M00307)
* Methylcitrate cycle (M00982)
